# Casp4
Organism: Mus musculus (translated from human by orthology)
Identifier: P70343
Protein name: Caspase-4

Regulation collected from pathway and interaction resources:
Stat1 induces transcription of Casp4 [ExTRI, NTNU.Curated, PAZAR, RegNetwork, TRED, DoRothEA confidence A; PMID 12198138, 21530491]
Ctnnb1 (Catenin beta-1) represses transcription of Casp4 [TFactS; PMID 15979100]
Foxp3 (Forkhead box protein P3) regulates transcription of Casp4 [HTRIdb; PMID 20554955]
Tshz3 represses transcription of Casp4 [SIGNOR; PMID 19343227]
Binding partners, no direction known: Casp4 [HINT, HPRD; PMID 32109412, 37993712, 37993714, 10872455]; Il18 [HINT, HPRD, InnateDB; PMID 12096920, 15326478, 37993712, 37993714, 9121587]